# Pantothenate and CoA biosynthesis - Malacoplasma penetrans
KEGG pathway mpe00770
Organism: Malacoplasma penetrans (Prokaryotes > Bacteria > Mycoplasmatota > Malacoplasma)
Projected from a reference pathway through KEGG orthologs, so not all of it need apply to this organism.
Class: Metabolism > Metabolism of cofactors and vitamins

[Coenzyme A biosynthesis, pantothenate => CoA (module M00120, partly present)]
1) Pantothenate => D-4'-Phosphopantothenate. ATP + Pantothenate <=> ADP + D-4'-Phosphopantothenate (R03018, EC 2.7.1.33). Catalysed by type III pantothenate kinase: MYPE10210.
2) D-4'-Phosphopantothenate => (R)-4'-Phosphopantothenoyl-L-cysteine. Reaction R04230 or R04231. No gene is listed for this step.
3) (R)-4'-Phosphopantothenoyl-L-cysteine => Pantetheine 4'-phosphate. Reaction R03269. No gene is listed for this step.
4) Pantetheine 4'-phosphate <=> Dephospho-CoA. ATP + Pantetheine 4'-phosphate <=> Diphosphate + Dephospho-CoA (R03035, EC 2.7.7.3). Catalysed by pantetheine-phosphate adenylyltransferase: MYPE9650.
5) Dephospho-CoA => CoA. ATP + Dephospho-CoA <=> ADP + CoA (R00130, EC 2.7.1.24). Catalysed by dephospho-CoA kinase: MYPE2010.

[Further reactions]
  3-Aminopropanal => beta-Alanine. 3-Aminopropanal + NAD+ + H2O <=> beta-Alanine + NADH + H+ (R00904, EC 1.2.1.3). Catalysed by aldehyde dehydrogenase (NAD+): MYPE3920, MYPE4110.
  CoA + Apo-[acyl-carrier protein] => Acyl-carrier protein + Adenosine 3',5'-bisphosphate. CoA + Apo-[acyl-carrier protein] <=> Adenosine 3',5'-bisphosphate + Acyl-carrier protein (R01625, EC 2.7.8.7). Catalysed by holo-[acyl-carrier protein] synthase: MYPE350.
  Pantetheine => Pantetheine 4'-phosphate. ATP + Pantetheine <=> ADP + Pantetheine 4'-phosphate (R02971, EC 2.7.1.33). Catalysed by type III pantothenate kinase: MYPE10210.
  N-((R)-Pantothenoyl)-L-cysteine => (R)-4'-Phosphopantothenoyl-L-cysteine. ATP + N-((R)-Pantothenoyl)-L-cysteine <=> ADP + (R)-4'-Phosphopantothenoyl-L-cysteine (R04391, EC 2.7.1.33). Catalysed by type III pantothenate kinase: MYPE10210.
